Glycolysis in Phaeodactylum tricornutum

Class: Carbohydrate degradation. Proteins placed by automatic annotation (unreviewed entries).

Sub-pathway: D-glyceraldehyde 3-phosphate and glycerone phosphate from D-glucose
Step 2 of 4: glucose-6-phosphate isomerase (EC 5.3.1.9). Genes: GPI (A5XB29)
  alpha-D-glucose 6-phosphate = beta-D-fructose 6-phosphate [RHEA:11816]
Step 4 of 4: fructose-bisphosphate aldolase (EC 4.1.2.13). Genes: FbaC2 (Q84X64), FbaC1 (Q84XB5)
  beta-D-fructose 1,6-bisphosphate = D-glyceraldehyde 3-phosphate + dihydroxyacetone phosphate [RHEA:14729]

Sub-pathway: pyruvate from D-glyceraldehyde 3-phosphate
Step 1 of 5: glyceraldehyde-3-phosphate dehydrogenase (phosphorylating) (EC 1.2.1.12); glyceraldehyde-3-phosphate dehydrogenase (NAD(P)(+)) (phosphorylating) (EC 1.2.1.59). Genes: GapC2 (Q9M7R3), GapC1 (Q9M7R4)
  D-glyceraldehyde 3-phosphate + phosphate + NAD(+) = (2R)-3-phospho-glyceroyl phosphate + NADH + H(+) [RHEA:10300]
Step 2 of 5: phosphoglycerate kinase (EC 2.7.2.3). Genes: PGK2 (Q9LLY5), PGK1 (Q9M7P7)
  (2R)-3-phosphoglycerate + ATP = (2R)-3-phospho-glyceroyl phosphate + ADP [RHEA:14801]
Step 5 of 5: pyruvate kinase (EC 2.7.1.40). Genes: PK5 (B8XA71)
  pyruvate + ATP = phosphoenolpyruvate + ADP + H(+) [RHEA:18157]

Not placed at a step:
Other members. Genes: fba1 (Q5QD42), Q5WQL9
